Organism: Fulvimonas soli. Proteins placed by automatic annotation (unreviewed entries).

Sub-pathway: (S)-dihydroorotate from bicarbonate
Step 1 of 3: carbamoyl-phosphate synthase (glutamine-hydrolyzing) (EC 6.3.5.5); glutaminase (EC 3.5.1.2). Genes: carA (C7456_104198, A0A316I9V3)
  hydrogencarbonate + L-glutamine + 2 ATP + H2O = carbamoyl phosphate + L-glutamate + 2 ADP + phosphate + 2 H(+) [RHEA:18633]
  L-glutamine + H2O = L-glutamate + NH4(+) [RHEA:15889]
Step 1 of 3: carbamoyl-phosphate synthase (glutamine-hydrolyzing) (EC 6.3.5.5); carbamoyl-phosphate synthase (ammonia) (EC 6.3.4.16). Genes: carB (C7456_104197, A0A316IHX0)
  hydrogencarbonate + L-glutamine + 2 ATP + H2O = carbamoyl phosphate + L-glutamate + 2 ADP + phosphate + 2 H(+) [RHEA:18633]
  hydrogencarbonate + NH4(+) + 2 ATP = carbamoyl phosphate + 2 ADP + phosphate + 2 H(+) [RHEA:18029]
Step 2 of 3: aspartate carbamoyltransferase (EC 2.1.3.2). Genes: pyrB (C7456_11034, A0A316HU57)
  carbamoyl phosphate + L-aspartate = N-carbamoyl-L-aspartate + phosphate + H(+) [RHEA:20013]

Sub-pathway: orotate from (S)-dihydroorotate (quinone route)
Step 1 of 1: dihydroorotate dehydrogenase (quinone) (EC 1.3.5.2). Genes: pyrD (C7456_101219, A0A316IHM4)
  (S)-dihydroorotate + a quinone = orotate + a quinol [RHEA:30187]

Sub-pathway: UMP from orotate
Step 1 of 2: orotate phosphoribosyltransferase (EC 2.4.2.10). Genes: pyrE (C7456_102357, A0A316IGJ9)
  orotidine 5'-phosphate + diphosphate = orotate + 5-phospho-alpha-D-ribose 1-diphosphate [RHEA:10380]
Step 2 of 2: orotidine-5'-phosphate decarboxylase (EC 4.1.1.23). Genes: pyrF (C7456_105208, A0A316I7F1)
  orotidine 5'-phosphate + H(+) = UMP + CO2 [RHEA:11596]

Pathway: UMP biosynthesis via de novo pathway (pyrimidine metabolism) in Fulvimonas soli.
